Organism: Inhella inkyongensis. Proteins placed by automatic annotation (unreviewed entries).

Other members. Genes: HNQ51_000846 (A0A840S1B6), HNQ51_002109 (A0A840S387)

Pathway: siroheme biosynthesis (porphyrin-containing compound metabolism) in Inhella inkyongensis.
